# Glycine, serine and threonine metabolism - Corynebacterium anserum
KEGG pathway cans00260
Organism: Corynebacterium anserum (Prokaryotes > Bacteria > Actinomycetota > Corynebacterium)
Genes are placed on KEGG's reference pathway by orthology. The organism may not use every step.
Class: Metabolism > Amino acid metabolism

Serine is derived from 3-phospho-D-glycerate, an intermediate of glycolysis, and glycine is derived from serine. Threonine is an essential amino acid, which animals cannot synthesize. In bacteria and plants, threonine is derived from aspartate.

## Threonine biosynthesis, aspartate => homoserine => threonine (module M00018, complete in this genome)
1. L-Aspartate => 4-Phospho-L-aspartate. ATP + L-Aspartate <=> ADP + 4-Phospho-L-aspartate (R00480, EC 2.7.2.4). Catalysed by aspartate kinase: GP473_08775.
2. 4-Phospho-L-aspartate => L-Aspartate 4-semialdehyde. L-Aspartate 4-semialdehyde + Orthophosphate + NADP+ <=> 4-Phospho-L-aspartate + NADPH + H+ (R02291, EC 1.2.1.11). Catalysed by aspartate-semialdehyde dehydrogenase: GP473_08770.
3. L-Aspartate 4-semialdehyde <=> L-Homoserine. L-Homoserine + NAD+ <=> L-Aspartate 4-semialdehyde + NADH + H+ (R01773, EC 1.1.1.3). Catalysed by homoserine dehydrogenase: GP473_06095. Alternatively: L-Homoserine + NADP+ <=> L-Aspartate 4-semialdehyde + NADPH + H+ (R01775, EC 1.1.1.3). Catalysed by homoserine dehydrogenase: GP473_06095.
4. L-Homoserine => O-Phospho-L-homoserine. ATP + L-Homoserine <=> ADP + O-Phospho-L-homoserine (R01771, EC 2.7.1.39). Catalysed by homoserine kinase: GP473_06090.
5. O-Phospho-L-homoserine => L-Threonine. O-Phospho-L-homoserine + H2O <=> L-Threonine + Orthophosphate (R01466, EC 4.2.3.1). Catalysed by threonine synthase: GP473_03175.

## Serine biosynthesis, glycerate-3P => serine (module M00020, complete in this genome)
1. 3-Phospho-D-glycerate <=> 3-Phosphonooxypyruvate. 3-Phospho-D-glycerate + NAD+ <=> 3-Phosphonooxypyruvate + NADH + H+ (R01513, EC 1.1.1.95). Catalysed by D-3-phosphoglycerate dehydrogenase / 2-oxoglutarate reductase: GP473_05795.
2. 3-Phosphonooxypyruvate <=> O-Phospho-L-serine. O-Phospho-L-serine + 2-Oxoglutarate <=> 3-Phosphonooxypyruvate + L-Glutamate (R04173, EC 2.6.1.52). Catalysed by phosphoserine aminotransferase: serC (GP473_02010).
3. O-Phospho-L-serine => L-Serine. O-Phospho-L-serine + H2O <=> L-Serine + Orthophosphate (R00582, EC 3.1.3.3). Catalysed by phosphoserine phosphatase: serB (GP473_02325).

## Betaine biosynthesis, choline => betaine (module M00555, complete in this genome)
1. Choline => Betaine aldehyde. Choline + Acceptor <=> Betaine aldehyde + Reduced acceptor (R01025, EC 1.1.99.1). Catalysed by choline dehydrogenase: betA (GP473_05505).
2. Betaine aldehyde => Betaine. Betaine aldehyde + NAD+ + H2O <=> Betaine + NADH + 2 H+ (R02565, EC 1.2.1.8). Catalysed by betaine-aldehyde dehydrogenase: GP473_05495. Alternatively: Betaine aldehyde + NADP+ + H2O <=> Betaine + NADPH + 2 H+ (R02566, EC 1.2.1.8). Catalysed by betaine-aldehyde dehydrogenase: GP473_05495.

## Glycine cleavage system (module M00621, complete in this genome)
1. Glycine + Lipoylprotein <=> [Protein]-S8-aminomethyldihydrolipoyllysine + CO2 (R03425, EC 1.4.4.2). Catalysed by glycine cleavage system P protein (glycine dehydrogenase): gcvP (GP473_00980).
2. [Protein]-S8-aminomethyldihydrolipoyllysine + Tetrahydrofolate <=> Dihydrolipoylprotein + 5,10-Methylenetetrahydrofolate + Ammonia (R04125, EC 2.1.2.10). Catalysed by glycine cleavage system T protein (aminomethyltransferase): gcvT (GP473_00985).
3. Dihydrolipoylprotein => Lipoylprotein. Dihydrolipoylprotein + NAD+ <=> Lipoylprotein + NADH + H+ (R03815, EC 1.8.1.4). Catalysed by dihydrolipoyl dehydrogenase: lpdA (GP473_08515).
4. From the substrate of step 2: Glycine + Tetrahydrofolate => Ammonia + 5,10-Methylenetetrahydrofolate. Glycine + Tetrahydrofolate + NAD+ <=> 5,10-Methylenetetrahydrofolate + Ammonia + CO2 + NADH + H+ (R01221, EC 1.4.1.27). Catalysed by glycine cleavage system P protein (glycine dehydrogenase): gcvP; dihydrolipoyl dehydrogenase: lpdA; glycine cleavage system T protein (aminomethyltransferase): gcvT; glycine cleavage system H protein: gcvH (GP473_00990).

## Further reactions
  Glycine <=> L-Serine. 5,10-Methylenetetrahydrofolate + Glycine + H2O <=> Tetrahydrofolate + L-Serine (R00945, EC 2.1.2.1). Catalysed by glycine hydroxymethyltransferase: GP473_06480.
  L-Serine => Pyruvate. L-Serine <=> Pyruvate + Ammonia (R00220, EC 4.3.1.19). Catalysed by threonine dehydratase: ilvA (GP473_05890).
  L-Threonine => 2-Oxobutanoate. L-Threonine <=> 2-Oxobutanoate + Ammonia (R00996, EC 4.3.1.19). Catalysed by threonine dehydratase: ilvA.
  L-Serine => L-Tryptophan. L-Serine + Indoleglycerol phosphate <=> L-Tryptophan + D-Glyceraldehyde 3-phosphate + H2O (R02722, EC 4.2.1.20). Catalysed by tryptophan synthase alpha chain: GP473_03700; tryptophan synthase beta chain: trpB (GP473_03695).
  2-Phospho-D-glycerate <=> 3-Phospho-D-glycerate (R01518, EC 5.4.2.11). Catalysed by 2,3-bisphosphoglycerate-dependent phosphoglycerate mutase: GP473_08295.

## Modules complete in this genome
  Serine biosynthesis, glycerate-3P => serine (M00020)
  Threonine biosynthesis, aspartate => homoserine => threonine (M00018)
  Betaine biosynthesis, choline => betaine (M00555)
  Glycine cleavage system (M00621)
